# Apoptosis - multiple species - Bactrocera oleae (olive fruit fly)
KEGG pathway bod04215
Organism: Bactrocera oleae (olive fruit fly) (Eukaryotes > Animals > Insects > Diptera)
The steps and any description are KEGG's general ones. This genome's genes are matched to them by orthology.
Class: Cellular Processes > Cell growth and death

Apoptosis is an evolutionarily conserved process used by multicellular organisms to developmentally regulate cell number or to eliminate cells that are potentially detrimental to the organism. The major players are caspases, caspase inhibitors, members of the Bcl-2 family of pro- and anti-apoptotic proteins and adaptors of the Ced-4/APAF-1 type. Mammals, by comparison with Caenorhabditis and Drosophila, exhibit highly complex extrinsic and intrinsic pathways for apoptosis induction. However, recent analyses of whole genome sequences from cnidarians (e.g. Hydra) suggest that the caspase and Bcl-2 families were already highly complex in cnidarians and that Caenorhabditis and Drosophila lost many of the genes involved in apoptosis.

## Interactions and regulation (reference wiring, genes placed by orthology)
Key: -> activation, -| inhibition, => induced expression, =| repressed expression, --- binding, -+- dissociation, ..> indirect effect, -/- lost interaction, ... state change.
Fadd -> Dredd
Dredd -> Drice/106615177 [CASP7]/106615221 [CASP7]
HtrA2 -| Diap2/Det
Diap2/Det -| Drice/106615177 [CASP7]/106615221 [CASP7]
Septin4 -| Diap2/Det
106618008 [CYC]/106618020 [CYC] -> Dark
wgn -> bsk (indirect effect)
bsk -> Dark (indirect effect)
Dark -> Dronc
Dronc -> Drice/106615177 [CASP7]/106615221 [CASP7]; Dcp-1
Debcl -| Buffy
Buffy -| Dark (indirect effect)
grim -| Diap1
Diap1 -| Drice/106615177 [CASP7]/106615221 [CASP7]; Dcp-1
Diap1 -| Dronc (ubiquitination)
hid -| Diap1

## Genes
Fadd (106616273): fas-associated death domain protein [K02373]
Dredd (106618890): caspase-8 [K04398; EC 3.4.22.61]
Drice (106614590): caspase [K04397; EC 3.4.22.60]
106615177: caspase-3 [K04397; EC 3.4.22.60]
106615221: caspase-3 isoform X1 [K04397; EC 3.4.22.60]
106618008: cytochrome c-2 [K08738]
106618020: cytochrome c-2 [K08738]
Dark (106614434): uncharacterized protein Dark [K02084]
HtrA2 (106625313): serine protease HTRA2, mitochondrial [K08669; EC 3.4.21.108]
Septin4 (106615672): septin-2 [K16943]
Diap2 (106617867): death-associated inhibitor of apoptosis 2 [K16060]
Det (106621376): baculoviral IAP repeat-containing protein 5.2 [K08731]
wgn (106615744): tumor necrosis factor receptor superfamily member wengen [K16679]
bsk (106614716): stress-activated protein kinase JNK [K04440; EC 2.7.11.24]
Dronc (106623943): caspase Dronc [K20009; EC 3.4.22.-]
Dcp-1 (106626965): caspase-1 [K20008; EC 3.4.22.-]
Debcl (106618164): bcl-2-related ovarian killer protein homolog [K02561]
Buffy (106618139): bcl-2-related ovarian killer protein isoform X1 [K20017]
grim (106625626): cell death protein Grim [K20018]
hid (106621213): cell death protein hid isoform X2 [K20016]
Diap1 (106623961): death-associated inhibitor of apoptosis 1 [K16061]
Atg6 (106619606): beclin-1-like protein [K08334]
Bruce (106619192): baculoviral IAP repeat-containing protein 6 isoform X1 [K10586; EC 2.3.2.23]

## Related pathways
Apoptosis - fly
